Organism: Frigidibacter mobilis cai42, genome GCF_001620265.1 (Alphaproteobacteria); 8 of 12 orthologous groups of one pathway present.

- ribA, GTP cyclohydrolase II (COG0807; EC 3.5.4.25): AKL17_RS14130 (WP_066814391.1, 366 aa)
- ArfB, 2-amino-5-formylamino-6-ribosylaminopyrimidin-4-one 5'-monophosphate deformylase (COG1402; EC 3.5.1.102): AKL17_RS00215 (WP_207209517.1, 268 aa), AKL17_RS04715 (WP_066811106.1, 269 aa)
- RibD1, Diaminohydroxyphosphoribosylaminopyrimidine deaminase (COG0117; EC 3.5.4.26): AKL17_RS14165 (WP_066818557.1, 355 aa)
- RibD2, 5-amino-6-(5-phosphoribosylamino)uracil reductase (COG1985; EC 1.1.1.193): AKL17_RS14165 (WP_066818557.1, 355 aa)
- RibB, 3,4-dihydroxy-2-butanone 4-phosphate synthase (COG0108; EC 4.1.99.12): AKL17_RS14130 (WP_066814391.1, 366 aa)
- RibE, 6,7-dimethyl-8-ribityllumazine synthase (COG0054; EC 2.5.1.78): AKL17_RS14125 (WP_066814389.1, 173 aa)
- RibC, Riboflavin synthase (COG0307; EC 2.5.1.9): AKL17_RS14145 (WP_066814397.1, 209 aa)
- RibF1, FAD synthase (COG0196; EC 2.7.7.2): AKL17_RS04430 (WP_066810908.1, 308 aa), AKL17_RS15250 (WP_066815077.1, 273 aa)
Not found in this genome: gch3 (COG2429), RibCA (COG1731), RifK (COG1339), RibL (COG0615)

Pathway or system: Riboflavin/FAD biosynthesis.
